EMBL GEMs Hyphomicrobium denitrificans ATCC 51888: genome-scale metabolic model of Hyphomicrobium denitrificans ATCC 51888
Built automatically with CarveMe from the RefSeq genome (Machado et al. 2018, PMID 30192979).

The model has 1428 reactions, 1065 metabolites and 643 genes. Metabolites by compartment: cytosol 775, periplasm 160, extracellular space 130.
The model file names no subsystems; reactions are grouped by the subsystem or pathway that their identifiers have in BiGG, VMH, KEGG or MetaCyc, so a group may be only a fragment of its pathway.

Subsystems (reactions, genes):
- Cofactor and Prosthetic Group Biosynthesis: 132, 112
- Exchange and demand reactions: 131, 0
- Cell Envelope Biosynthesis: 125, 50
- Glycerophospholipid metabolism: 114, 17
- Transport, Inner Membrane: 98, 38
- Nucleotide Salvage Pathway: 71, 34
- Transport, Outer Membrane Porin: 62, 4
- Membrane Lipid Metabolism: 57, 26
- Alternate Carbon Metabolism: 48, 42
- Arginine and proline metabolism: 39, 25
- Inorganic Ion Transport and Metabolism: 38, 34
- Transport: 31, 33
- Transport, extracellular: 24, 9
- Lipopolysaccharide Biosynthesis / Recycling: 24, 13
- Oxidative Phosphorylation: 23, 27
- Purine and Pyrimidine Biosynthesis: 21, 20
- Transport, Outer Membrane: 20, 6
- Reactions with no subsystem: 19, 11
- Tyrosine, Tryptophan, and Phenylalanine Metabolism: 19, 21
- Valine, leucine, and isoleucine metabolism: 17, 14
- Folate Metabolism: 16, 13
- Methionine Metabolism: 14, 15
- PHAs Metabolism: 14, 1
- Murein Recycling: 13, 14
- Glycolysis / Gluconeogenesis: 13, 21
- Threonine and Lysine Metabolism: 13, 14
- Murein Biosynthesis: 12, 9
- Histidine metabolism: 11, 14
- Citric Acid Cycle: 10, 11
- Cysteine Metabolism: 10, 19
- Amino acids and related molecules: 9, 6
- Pyruvate metabolism: 8, 9
- Vitamins and Cofactor Biosynthesis: 7, 5
- Aromatic Compounds Degradation, B Ketoadipate pathway: 6, 1
- Methylglyoxal Metabolism: 6, 6
- Lysine metabolism: 6, 3
- Glycine and Serine Metabolism: 6, 5
- Lipids: 5, 1
- Amino Acid Metabolism: 5, 4
- Alanine and Aspartate Metabolism: 5, 8
- Anaplerotic Reactions: 5, 6
- NAD Metabolism: 5, 3
- Nucleotides: 4, 3
- Sulfur metabolism: 4, 2
- Nitrogen metabolism: 4, 6
- Putative Transporters: 4, 2
- Valine, leucine and isoleucine degradation: 4, 2
- Glutamate metabolism: 4, 9
- Pentose phosphate pathway: 4, 3
- Fatty Acid Degradation: 3, 3
- Lysine biosynthesis: 3, 2
- Polyprenyl Metabolism: 3, 2
- Fatty acid activation: 3, 1
- Fructose and mannose metabolism: 3, 2
- Carbohydrates and related molecules: 3, 2
- Glycine, serine, alanine, and threonine metabolism: 3, 2
- Fatty Acid Metabolism: 3, 0
- Pentose and glucuronate interconversions: 3, 0
- Nucleotides and nucleic acids: 2, 3
- Nucleotide Metabolism: 2, 2
- TCA cycle: 2, 3
- Glycerolipid metabolism: 2, 3
- Aromatic Compound degradation: 2, 0
- Purine metabolism: 2, 0
- Riboflavin metabolism: 2, 3
- Central Metabolism: 2, 2
- Galactose metabolism: 2, 0
- Glyoxylate and dicarboxylate metabolism: 2, 4
- Glutathione metabolism: 2, 1
- Pyrimidine metabolism: 2, 0
- Biomass and maintenance functions: 2, 2
- Gluconeogenesis: 2, 2
- Respiration: 2, 2
- Benzoate degradation: 1, 1
- Urea cycle and metabolism of amino groups: 1, 1
- Aminosugars metabolism: 1, 0
- Propanoate metabolism: 1, 1
- Coenzymes and prosthetic groups: 1, 1
- Purine metabolism (De novo): 1, 2
- Stickland Reaction: 1, 1
- Redox Metabolism: 1, 2
- Respiratory chain: 1, 0
- ROS Detoxification: 1, 1
- Alternate Carbon and Nitrogen source, Amines and Polyamines Metabolism: 1, 1
- Folate biosynthesis: 1, 0
- UTP/CTP de novo Synthesis: 1, 1
- Methane metabolism: 1, 1
- Photosynthesis: 1, 0
- Glycine, serine and threonine metabolism: 1, 0
- One carbon pool by folate: 1, 1
- Calvin cycle/Pentose phosphate pathway: 1, 1
- Butanoate metabolism: 1, 2
- Tyrosine metabolism: 1, 1
- 1 2 Propanediol Catabolism: 1, 0
- Other: 1, 0
- CoA Biosynthesis: 1, 1
- Vitamin B6 metabolism: 1, 2
- Secondary transporters: 1, 0
- Alanine, aspartate and glutamate metabolism: 1, 1
- Oxidoreduction of electron transfer metabolites: 1, 1
- FUM transport: 1, 0
- Phosphate and sulfur: 1, 2
- Cofactor and Prosthetic Group Metabolism: 1, 3
- Aminosugar metabolism: 1, 1

Biomass reaction Biomass reaction: 0.000215957 10-Formyltetrahydrofolate + 0.497466 L-Alanine + 0.000215957 S-Adenosyl-L-methionine + 0.286451 L-Arginine + 0.233442 L-Asparagine + 0.233442 L-Aspartate + 52.4155 ATP + 0.00504062 Calcium + 0.00504062 Chloride + 0.000557809 Coenzyme A + 9.68419e-05 Co2+ + 0.129292 CTP + 0.000686609 Cu2+ + 0.0886878 L-Cysteine + 0.0253397 DATP + 0.0261638 DCTP + 0.0261638 DGTP + 0.0253397 DTTP + 0.000215957 Flavin adenine dinucleotide oxidized + 0.00650293 Fe2+ + 0.00756142 Fe3+ + 0.254849 L-Glutamine + 0.254849 L-Glutamate + 0.59329 Glycine + 0.208303 GTP + 47.0666 H2O + 0.0917461 L-Histidine + 0.281354 L-Isoleucine + 0.189029 Potassium + 0.436303 L-Leucine + 0.332324 L-Lysine + 0.148832 L-Methionine + 0.00840103 Magnesium + 0.000215957 5,10-Methylenetetrahydrofolate + 0.000669178 Mn2+ + 9.68419e-05 Menaquinol 8 + 0.00177318 Nicotinamide adenine dinucleotide + 0.000432883 Nicotinamide adenine dinucleotide phosphate + 0.179414 L-Phenylalanine + 0.214074 L-Proline + 0.000215957 Pyridoxal 5'-phosphate + 0.000215957 Riboflavin + 0.208977 L-Serine + 0.004201 Sulfate + 0.000215957 5,6,7,8-Tetrahydrofolate + 0.000215957 Thiamine diphosphate + 0.245675 L-Threonine + 0.0550478 L-Tryptophan + 0.133541 L-Tyrosine + 0.0968419 Undecaprenyl-diphospho-N-acetylmuramoyl-(N-acetylglucosamine)-L-ala-D-glu-meso-2,6-diaminopimeloyl-D-ala-D-ala + 0.139553 UTP + 0.409798 L-Valine + 0.000330231 Zinc => 52.2462 ADP + 52.2462 H+ + 52.242 Phosphate + 0.749462 Diphosphate